Phytohormone action > brassinosteroid > biosynthesis > 6-deoxocastasterone 6-oxidase (BR6OX)
Setaria italica, MapMan bin assignment (PLAZA 5.0)

Identifier: 11.3.1.5
Parent bin: Phytohormone action > brassinosteroid > biosynthesis

Genes assigned to this bin (1):
- Seita.9G173500
